Organism: Pediococcus argentinicus. Proteins placed by automatic annotation (unreviewed entries).

Sub-pathway: L-histidine from 5-phospho-alpha-D-ribose 1-diphosphate
Step 8 of 9: histidinol-phosphatase (EC 3.1.3.15). Genes: IV88_GL000995 (A0A0R2NNS3)
  L-histidinol phosphate + H2O = L-histidinol + phosphate [RHEA:14465]

Pathway: L-histidine biosynthesis (amino-acid biosynthesis) in Pediococcus argentinicus.
